A KEGG organism pathway
Organism: Sediminicola sp. YIK13 (Prokaryotes > Bacteria > Bacteroidota > Sediminicola)
Derived from the reference map by orthology, which does not show that the pathway is active here.

## Reaction sequence 1 (genes listed for only part of it)
Step 1: Palmitoyl-CoA => trans-Hexadec-2-enoyl-CoA. Palmitoyl-CoA + FAD <=> trans-Hexadec-2-enoyl-CoA + FADH2 (R01279, EC 1.3.8.7). Catalysed by acyl-CoA dehydrogenase: SB49_03935.
Step 2: trans-Hexadec-2-enoyl-CoA <=> (S)-3-Hydroxyhexadecanoyl-CoA. Reaction R04738. No gene is listed for this step.
Step 3: (S)-3-Hydroxyhexadecanoyl-CoA <=> 3-Oxopalmitoyl-CoA. (S)-3-Hydroxyhexadecanoyl-CoA + NAD+ <=> 3-Oxopalmitoyl-CoA + NADH + H+ (R04737, EC 1.1.1.35). Catalysed by 3-hydroxyacyl-CoA dehydrogenase: SB49_05935.
Step 4: 3-Oxopalmitoyl-CoA <=> Tetradecanoyl-CoA + Acetyl-CoA. Tetradecanoyl-CoA + Acetyl-CoA <=> CoA + 3-Oxopalmitoyl-CoA (R03991, EC 2.3.1.16). Catalysed by acetyl-CoA acyltransferase: SB49_05945.
Step 5: Tetradecanoyl-CoA => trans-Tetradec-2-enoyl-CoA. Tetradecanoyl-CoA + FAD <=> trans-Tetradec-2-enoyl-CoA + FADH2 (R03990, EC 1.3.8.7). Catalysed by acyl-CoA dehydrogenase: SB49_03935.
Step 6: trans-Tetradec-2-enoyl-CoA <=> (S)-3-Hydroxytetradecanoyl-CoA. Reaction R04740. No gene is listed for this step.
Step 7: (S)-3-Hydroxytetradecanoyl-CoA <=> 3-Oxotetradecanoyl-CoA. (S)-3-Hydroxytetradecanoyl-CoA + NAD+ <=> 3-Oxotetradecanoyl-CoA + NADH (R04739, EC 1.1.1.35). Catalysed by 3-hydroxyacyl-CoA dehydrogenase: SB49_05935.
Step 8: 3-Oxotetradecanoyl-CoA <=> Lauroyl-CoA + Acetyl-CoA. Lauroyl-CoA + Acetyl-CoA <=> CoA + 3-Oxotetradecanoyl-CoA (R03858, EC 2.3.1.16). Catalysed by acetyl-CoA acyltransferase: SB49_05945.
Step 9: Lauroyl-CoA => 2-trans-Dodecenoyl-CoA. Lauroyl-CoA + FAD <=> 2-trans-Dodecenoyl-CoA + FADH2 (R03857, EC 1.3.8.7). Catalysed by acyl-CoA dehydrogenase: SB49_03935.
Step 10: 2-trans-Dodecenoyl-CoA <=> (S)-3-Hydroxydodecanoyl-CoA. Reaction R04170. No gene is listed for this step.
Step 11: (S)-3-Hydroxydodecanoyl-CoA <=> 3-Oxododecanoyl-CoA. (S)-3-Hydroxydodecanoyl-CoA + NAD+ <=> 3-Oxododecanoyl-CoA + NADH + H+ (R04741, EC 1.1.1.35). Catalysed by 3-hydroxyacyl-CoA dehydrogenase: SB49_05935.
Step 12: 3-Oxododecanoyl-CoA <=> Decanoyl-CoA + Acetyl-CoA. Decanoyl-CoA + Acetyl-CoA <=> CoA + 3-Oxododecanoyl-CoA (R04742, EC 2.3.1.16). Catalysed by acetyl-CoA acyltransferase: SB49_05945.
Step 13: Decanoyl-CoA => trans-Dec-2-enoyl-CoA. Decanoyl-CoA + FAD <=> trans-Dec-2-enoyl-CoA + FADH2 (R04754, EC 1.3.8.7). Catalysed by acyl-CoA dehydrogenase: SB49_03935.
Step 14: trans-Dec-2-enoyl-CoA <=> (S)-Hydroxydecanoyl-CoA. Reaction R04744. No gene is listed for this step.
Step 15: (S)-Hydroxydecanoyl-CoA <=> 3-Oxodecanoyl-CoA. (S)-Hydroxydecanoyl-CoA + NAD+ <=> 3-Oxodecanoyl-CoA + NADH + H+ (R04743, EC 1.1.1.35). Catalysed by 3-hydroxyacyl-CoA dehydrogenase: SB49_05935.
Step 16: 3-Oxodecanoyl-CoA <=> Octanoyl-CoA + Acetyl-CoA. Octanoyl-CoA + Acetyl-CoA <=> CoA + 3-Oxodecanoyl-CoA (R03778, EC 2.3.1.16). Catalysed by acetyl-CoA acyltransferase: SB49_05945.
Step 17: Octanoyl-CoA => trans-Oct-2-enoyl-CoA. Octanoyl-CoA + FAD <=> trans-Oct-2-enoyl-CoA + FADH2 (R03777, EC 1.3.8.7). Catalysed by acyl-CoA dehydrogenase: SB49_03935.
Step 18: trans-Oct-2-enoyl-CoA <=> (S)-3-Hydroxyoctanoyl-CoA. Reaction R04746. No gene is listed for this step.
Step 19: (S)-3-Hydroxyoctanoyl-CoA <=> 3-Oxooctanoyl-CoA. (S)-3-Hydroxyoctanoyl-CoA + NAD+ <=> 3-Oxooctanoyl-CoA + NADH + H+ (R04745, EC 1.1.1.35). Catalysed by 3-hydroxyacyl-CoA dehydrogenase: SB49_05935.
Step 20: 3-Oxooctanoyl-CoA <=> Hexanoyl-CoA + Acetyl-CoA. Hexanoyl-CoA + Acetyl-CoA <=> CoA + 3-Oxooctanoyl-CoA (R04747, EC 2.3.1.16). Catalysed by acetyl-CoA acyltransferase: SB49_05945.
Step 21: Hexanoyl-CoA => trans-Hex-2-enoyl-CoA. Hexanoyl-CoA + FAD <=> trans-Hex-2-enoyl-CoA + FADH2 (R04751, EC 1.3.8.7). Catalysed by acyl-CoA dehydrogenase: SB49_03935.
Step 22: trans-Hex-2-enoyl-CoA <=> (S)-Hydroxyhexanoyl-CoA. Reaction R04749. No gene is listed for this step.
Step 23: (S)-Hydroxyhexanoyl-CoA <=> 3-Oxohexanoyl-CoA. (S)-Hydroxyhexanoyl-CoA + NAD+ <=> 3-Oxohexanoyl-CoA + NADH + H+ (R04748, EC 1.1.1.35). Catalysed by 3-hydroxyacyl-CoA dehydrogenase: SB49_05935.
Step 24: 3-Oxohexanoyl-CoA <=> Butanoyl-CoA + Acetyl-CoA. Acetyl-CoA + Butanoyl-CoA <=> CoA + 3-Oxohexanoyl-CoA (R01177, EC 2.3.1.16, 2.3.1.9). Catalysed by acetyl-CoA C-acetyltransferase: SB49_02145; acetyl-CoA acyltransferase: SB49_05945.
Step 25: Butanoyl-CoA => Crotonoyl-CoA. Butanoyl-CoA + FAD <=> FADH2 + Crotonoyl-CoA (R01175, EC 1.3.8.7). Catalysed by acyl-CoA dehydrogenase: SB49_03935.
Step 26: Crotonoyl-CoA <=> (S)-3-Hydroxybutanoyl-CoA. Reaction R03026. No gene is listed for this step.
Step 27: (S)-3-Hydroxybutanoyl-CoA <=> Acetoacetyl-CoA. (S)-3-Hydroxybutanoyl-CoA + NAD+ <=> Acetoacetyl-CoA + NADH + H+ (R01975, EC 1.1.1.35). Catalysed by 3-hydroxyacyl-CoA dehydrogenase: SB49_05935.
Step 28: Acetoacetyl-CoA <=> Acetyl-CoA. 2 Acetyl-CoA <=> CoA + Acetoacetyl-CoA (R00238, EC 2.3.1.16, 2.3.1.9). Catalysed by acetyl-CoA C-acetyltransferase: SB49_02145; acetyl-CoA acyltransferase: SB49_05945.

## Further reactions
  Hexadecanoic acid <=> Palmitoyl-CoA. ATP + Hexadecanoic acid + CoA <=> AMP + Palmitoyl-CoA + Diphosphate (R01280, EC 6.2.1.3). Catalysed by long-chain-fatty-acid---CoA ligase: SB49_05925.
  Glutaryl-CoA => Crotonoyl-CoA. Glutaryl-CoA + FAD <=> FADH2 + Crotonoyl-CoA + CO2 (R02487, EC 1.3.8.6). Catalysed by glutaryl-CoA dehydrogenase: SB49_10210.
  Primary alcohol <=> Aldehyde. Primary alcohol + NAD+ <=> Aldehyde + NADH + H+ (R00623, EC 1.1.1.1). Catalysed by alcohol dehydrogenase, propanol-preferring: SB49_09405.
  Aldehyde <=> Fatty acid. Aldehyde + NAD+ + H2O <=> Fatty acid + NADH + H+ (R00631, EC 1.2.1.3). Catalysed by aldehyde dehydrogenase (NAD+): SB49_03440.

Name of this pathway: Fatty acid degradation - Sediminicola sp. YIK13
KEGG pathway syi00071
Class: Metabolism > Lipid metabolism

## Modules complete in this genome
  beta-Oxidation, acyl-CoA synthesis (M00086)
